Lipid metabolism > glycerolipid biosynthesis > triacylglycerol > acyl-CoA:diacylglycerol acyltransferase activities > cytosolic acyl-CoA:diacylglycerol acyltransferase (DGAT3)
Saccharum spontaneum, MapMan bin assignment (PLAZA 5.0)

Identifier: 5.2.3.1.3
Parent bin: Lipid metabolism > glycerolipid biosynthesis > triacylglycerol > acyl-CoA:diacylglycerol acyltransferase activities

Genes assigned to this bin (1):
- Sspon.07G0026830-1B
